Pathway: Glioma - Trachypithecus francoisi (Francois's langur)
KEGG pathway tfn05214
Organism: Trachypithecus francoisi (Francois's langur) (Eukaryotes > Animals > Mammals > Primates)
Genes are placed on KEGG's reference pathway by orthology. The organism may not use every step.
Class: Human Diseases > Cancer: specific types

Interactions and regulation (reference wiring, genes placed by orthology)
* EGF activates EGFR.
* EGFR activates PLCG1/PLCG2 and SHC1 group (SHC1, SHC2, SHC3, SHC4) by phosphorylation.
* EGFR activates PIK3CA group (PIK3CA, PIK3CB, PIK3CD, PIK3R1, PIK3R2, PIK3R3).
* PLCG1/PLCG2 activates D-myo-Inositol 1,4,5-trisphosphate and Diacylglycerol.
* Diacylglycerol activates PRKCA/PRKCB/PRKCG.
* PRKCA/PRKCB/PRKCG indirectly activates HRAS/NRAS.
* HRAS/NRAS activates BRAF group (BRAF, RAF1, ARAF, 117084479 [RAF1]) and PIK3CA group.
* PIK3CA group activates Phosphatidylinositol-3,4,5-trisphosphate.
* Phosphatidylinositol-3,4,5-trisphosphate activates AKT1/AKT3/AKT2.
* AKT1/AKT3/AKT2 activates MTOR by phosphorylation.
* BRAF group activates MAP2K1/MAP2K2 by phosphorylation.
* MAP2K1/MAP2K2 activates MAPK3/MAPK1 by phosphorylation.
* SHC1 group activates GRB2.
* GRB2 activates SOS1/SOS2.
* SOS1/SOS2 activates HRAS/NRAS.
* TGFA activates EGFR.
* PDGFA/PDGFB activates PDGFRA/PDGFRB.
* PDGFRA/PDGFRB activates PLCG1/PLCG2 and SHC1 group by phosphorylation.
* PDGFRA/PDGFRB activates PIK3CA group.
* IGF1 activates IGF1R.
* IGF1R activates PLCG1/PLCG2 and SHC1 group by phosphorylation.
* IGF1R activates PIK3CA group.
* Calcium cation activates CALM2 group (CALM2, CALML4, CALM1, CALML3, CALML5, CALM3, CALML6, 117069878 [CALM], 117070827 [CALM], 117079553 [CALM], 117095064 [CALM]) and PRKCA/PRKCB/PRKCG.
* CALM2 group activates CAMK1G group (CAMK1G, CAMK1D, CAMK1, CAMK2A, CAMK2B, CAMK2G, CAMK2D, CAMK4).
* CAMK1G group indirectly activates HRAS/NRAS.
* CDKN2A has lost its interaction with MDM2.
* MDM2 inhibits TP53.
* TP53 induces expression of CDKN1A.
* CDKN1A inhibits the complex of CCND1 + CDK4/CDK6.
* The complex of CCND1 + CDK4/CDK6 phosphorylates RB1.
* RB1 dissociates from E2F1/E2F2/E2F3.
* PTEN has lost its interaction with Phosphatidylinositol-3,4,5-trisphosphate.
* D-myo-Inositol 1,4,5-trisphosphate activates PLCG1/PLCG2.
* CDKN2A has lost its interaction with the complex of CCND1 + CDK4/CDK6.
* TP53 has lost its interaction with CDKN1A, GADD45B/GADD45A/GADD45G, BAX, BAK1/117096195 [BAK], DDB2 and POLK.
* The complex of CCND1 + CDK4/CDK6 phosphorylates RB1.

Genes
* PIK3CA (117083761): phosphatidylinositol 4,5-bisphosphate 3-kinase catalytic subunit alpha isoform isoform X1 [K00922; EC 2.7.1.153]
* PIK3CB (117084122): phosphatidylinositol 4,5-bisphosphate 3-kinase catalytic subunit beta isoform [K00922; EC 2.7.1.153]
* PIK3CD (117093348): phosphatidylinositol 4,5-bisphosphate 3-kinase catalytic subunit delta isoform isoform X1 [K00922; EC 2.7.1.153]
* PTEN (117086074): phosphatidylinositol 3,4,5-trisphosphate 3-phosphatase and dual-specificity protein phosphatase PTEN isoform X1 [K01110; EC 3.1.3.16, 3.1.3.48, 3.1.3.67]
* PLCG1 (117068778): 1-phosphatidylinositol 4,5-bisphosphate phosphodiesterase gamma-1 isoform X1 [K01116; EC 3.1.4.11]
* CDK4 (117089862): cyclin-dependent kinase 4 [K02089; EC 2.7.11.22]
* CDK6 (117073473): cyclin-dependent kinase 6 [K02091; EC 2.7.11.22]
* BAX (117091541): apoptosis regulator BAX isoform X1 [K02159]
* CALM2 (117062348): calmodulin-2 [K02183]
* 117069878: calmodulin-1-like [K02183]
* CALML4 (117070455): LOW QUALITY PROTEIN: calmodulin-like protein 4 [K02183]
* 117070827: calmodulin-1 [K02183]
* CALM1 (117071553): calmodulin-1 [K02183]
* 117079553: calmodulin-1-like [K02183]
* CALML3 (117082197): calmodulin-like protein 3 [K02183]
* CALML5 (117082198): calmodulin-like protein 5 [K02183]
* CALM3 (117091446): calmodulin-3 [K02183]
* CALML6 (117093967): calmodulin-like protein 6 isoform X1 [K02183]
* 117095064: calmodulin-1-like [K02183]
* PIK3R1 (117065206): phosphatidylinositol 3-kinase regulatory subunit alpha isoform X1 [K02649]
* PIK3R2 (117075022): phosphatidylinositol 3-kinase regulatory subunit beta [K02649]
* PIK3R3 (117092662): phosphatidylinositol 3-kinase regulatory subunit gamma isoform X1 [K02649]
* PRKCA (117067396): protein kinase C alpha type isoform X1 [K02677; EC 2.7.11.13]
* HRAS (117081688): GTPase HRas isoform X1 [K02833]
* SOS1 (117062427): son of sevenless homolog 1 isoform X1 [K03099]
* SOS2 (117069667): LOW QUALITY PROTEIN: son of sevenless homolog 2 [K03099]
* POLK (117065273): DNA polymerase kappa isoform X1 [K03511; EC 2.7.7.7]
* EGF (117085785): pro-epidermal growth factor isoform X1 [K04357]
* PDGFA (117072614): platelet-derived growth factor subunit A isoform X1 [K04359]
* EGFR (117073506): epidermal growth factor receptor isoform X1 [K04361; EC 2.7.10.1]
* PDGFRA (117085606): platelet-derived growth factor receptor alpha [K04363; EC 2.7.10.1]
* GRB2 (117066678): growth factor receptor-bound protein 2 [K04364]
* BRAF (117072297): serine/threonine-protein kinase B-raf isoform X1 [K04365; EC 2.7.11.1]
* RAF1 (117083269): RAF proto-oncogene serine/threonine-protein kinase isoform X1 [K04366; EC 2.7.11.1]
* 117084479: LOW QUALITY PROTEIN: RAF proto-oncogene serine/threonine-protein kinase-like [K04366; EC 2.7.11.1]
* MAP2K1 (117070473): dual specificity mitogen-activated protein kinase kinase 1 [K04368; EC 2.7.12.2]
* MAP2K2 (117076490): dual specificity mitogen-activated protein kinase kinase 2 [K04369; EC 2.7.12.2]
* MAPK3 (117087606): mitogen-activated protein kinase 3 isoform X1 [K04371; EC 2.7.11.24]
* MAPK1 (117096627): mitogen-activated protein kinase 1 [K04371; EC 2.7.11.24]
* GADD45B (117075703): growth arrest and DNA damage-inducible protein GADD45 beta [K04402]
* GADD45A (117092072): growth arrest and DNA damage-inducible protein GADD45 alpha [K04402]
* GADD45G (117098362): growth arrest and DNA damage-inducible protein GADD45 gamma [K04402]
* TP53 (117067758): cellular tumor antigen p53 isoform X1 [K04451]
* AKT1 (117071286): RAC-alpha serine/threonine-protein kinase [K04456; EC 2.7.11.1]
* AKT3 (117076331): RAC-gamma serine/threonine-protein kinase isoform X1 [K04456; EC 2.7.11.1]
* AKT2 (117091956): RAC-beta serine/threonine-protein kinase isoform X1 [K04456; EC 2.7.11.1]
* CCND1 (117081518): G1/S-specific cyclin-D1 [K04503]
* CAMK2A (117065600): calcium/calmodulin-dependent protein kinase type II subunit alpha isoform X1 [K04515; EC 2.7.11.17]
* CAMK2B (117073301): calcium/calmodulin-dependent protein kinase type II subunit beta isoform X1 [K04515; EC 2.7.11.17]
* CAMK2G (117081990): calcium/calmodulin-dependent protein kinase type II subunit gamma isoform X1 [K04515; EC 2.7.11.17]
* CAMK2D (117085812): calcium/calmodulin-dependent protein kinase type II subunit delta isoform X1 [K04515; EC 2.7.11.17]
* IGF1R (117070145): insulin-like growth factor 1 receptor isoform X1 [K05087; EC 2.7.10.1]
* PDGFRB (117065596): platelet-derived growth factor receptor beta [K05089; EC 2.7.10.1]
* IGF1 (117089531): insulin-like growth factor I isoform X1 [K05459]
* PLCG2 (117088112): 1-phosphatidylinositol 4,5-bisphosphate phosphodiesterase gamma-2 [K05859; EC 3.1.4.11]
* CAMK4 (117064830): calcium/calmodulin-dependent protein kinase type IV [K05869; EC 2.7.11.17]
* SHC1 (117075160): SHC-transforming protein 1 isoform X1 [K06279]
* RB1 (117063258): retinoblastoma-associated protein [K06618]
* E2F3 (117086783): transcription factor E2F3 isoform X1 [K06620]
* CDKN2A (117098660): cyclin-dependent kinase inhibitor 2A isoform X1 [K06621]
* CDKN1A (117087134): cyclin-dependent kinase inhibitor 1 [K06625]
* MDM2 (117089769): E3 ubiquitin-protein ligase Mdm2 isoform X1 [K06643; EC 2.3.2.27]
* MTOR (117093322): serine/threonine-protein kinase mTOR isoform X1 [K07203; EC 2.7.11.1]
* NRAS (117074634): GTPase NRas [K07828]
* TGFA (117061979): protransforming growth factor alpha isoform X1 [K08774]
* CAMK1G (117075386): calcium/calmodulin-dependent protein kinase type 1G [K08794; EC 2.7.11.17]
* CAMK1D (117082480): calcium/calmodulin-dependent protein kinase type 1D isoform X1 [K08794; EC 2.7.11.17]
* CAMK1 (117083218): calcium/calmodulin-dependent protein kinase type 1 isoform X1 [K08794; EC 2.7.11.17]
* ARAF (117078298): serine/threonine-protein kinase A-Raf [K08845; EC 2.7.11.1]
* E2F2 (117093139): transcription factor E2F2 isoform X1 [K09389]
* DDB2 (117080146): DNA damage-binding protein 2 isoform X1 [K10140]
* BAK1 (117087056): bcl-2 homologous antagonist/killer [K14021]
* 117096195: bcl-2 homologous antagonist/killer-like [K14021]
* PDGFB (117096471): platelet-derived growth factor subunit B [K17386]
* SHC2 (117074894): SHC-transforming protein 2 isoform X1 [K17447]
* SHC3 (117098366): SHC-transforming protein 3 [K17448]
* SHC4 (117070688): SHC-transforming protein 4 [K17449]
* E2F1 (117068658): LOW QUALITY PROTEIN: transcription factor E2F1 [K17454]
* PRKCB (117087485): protein kinase C beta type isoform X1 [K19662; EC 2.7.11.13]
* PRKCG (117091710): protein kinase C gamma type isoform X1 [K19663; EC 2.7.11.13]
